S-adenosylmethioninamine biosynthesis in Lentzea xinjiangensis

Class: Amine and polyamine biosynthesis. Proteins placed by automatic annotation (unreviewed entries).

Sub-pathway: S-adenosylmethioninamine from S-adenosyl-L-methionine
Step 1 of 1: adenosylmethionine decarboxylase (EC 4.1.1.50). Genes: speH (SAMN05216188_103196, A0A1H9GFJ7)
  S-adenosyl-L-methionine + H(+) = S-adenosyl 3-(methylsulfanyl)propylamine + CO2 [RHEA:15981]
